Pathway: Propanoate metabolism - Adlercreutzia equolifaciens
KEGG pathway aeq00640
Organism: Adlercreutzia equolifaciens (Prokaryotes > Bacteria > Actinomycetota > Adlercreutzia)
The steps and any description are KEGG's general ones. This genome's genes are matched to them by orthology.
Class: Metabolism > Carbohydrate metabolism

## Reactions
  Oxaloacetate + Propanoyl-CoA <=> 2-Methylcitrate. 2-Methylcitrate + CoA <=> Propanoyl-CoA + Oxaloacetate + H2O (R00931, EC 2.3.3.5). Catalysed by 2-methylcitrate synthase: AEQU_2020.
  (Z)-But-2-ene-1,2,3-tricarboxylate <=> (2S,3R)-3-Hydroxybutane-1,2,3-tricarboxylate. (2S,3R)-3-Hydroxybutane-1,2,3-tricarboxylate <=> (Z)-But-2-ene-1,2,3-tricarboxylate + H2O (R04425, EC 4.2.1.99). Catalysed by aconitate hydratase A / 2-methylisocitrate dehydratase: AEQU_0299.
  Propanoyl-CoA <=> Propionyladenylate. Propionyladenylate + CoA <=> AMP + Propanoyl-CoA (R00926, EC 6.2.1.1). Catalysed by acetyl-CoA synthetase: AEQU_1111, AEQU_1118.
  Propionyladenylate <=> Propanoate. ATP + Propanoate <=> Diphosphate + Propionyladenylate (R01354, EC 6.2.1.1). Catalysed by acetyl-CoA synthetase: AEQU_1111, AEQU_1118.
  Propanoyl-CoA => 2-Oxobutanoate. 2 Oxidized ferredoxin + 2-Oxobutanoate + CoA <=> 2 Reduced ferredoxin + Propanoyl-CoA + CO2 + 2 H+ (R01199, EC 1.2.7.1). Catalysed by pyruvate ferredoxin oxidoreductase alpha subunit: AEQU_0768; pyruvate ferredoxin oxidoreductase beta subunit: AEQU_0769; pyruvate ferredoxin oxidoreductase delta subunit: AEQU_0767; pyruvate ferredoxin oxidoreductase gamma subunit: AEQU_0766.
  Propanoyl phosphate <=> Propanoyl-CoA. Propanoyl-CoA + Orthophosphate <=> Propanoyl phosphate + CoA (R00921, EC 2.3.1.8). Catalysed by phosphate acetyltransferase: AEQU_1000.
  Propanoate <=> Propanoyl phosphate. ATP + Propanoate <=> ADP + Propanoyl phosphate (R01353, EC 2.7.2.1). Catalysed by acetate kinase: AEQU_0260, AEQU_0997.
  Acetyl-CoA => Malonyl-CoA. ATP + Acetyl-CoA + HCO3- <=> ADP + Orthophosphate + Malonyl-CoA (R00742, EC 6.4.1.2). Catalysed by acetyl-CoA carboxylase, biotin carboxylase subunit: AEQU_0608.
